MapMan bin: RNA processing > pre-mRNA splicing > U6-associated LSm accessory ribonucleoprotein complex > component LSm8
Species: Amborella trichopoda
Database: MapMan bin assignment (PLAZA 5.0)
Identifier: 16.2.3.8
Parent bin: RNA processing > pre-mRNA splicing > U6-associated LSm accessory ribonucleoprotein complex

Genes assigned to this bin (1):
- ATR0665G545
